One subsystem of AGORA2 Lactococcus lactis subsp lactis Il1403, a genome-scale metabolic model of Lactococcus lactis subsp lactis Il1403, version 2.01: 18 reactions and 28 genes.
Reactions are grouped by the subsystem they have in other AGORA2 strains.

1. acetate kinase, EC 2.7.2.1
   Acetate + ATP <-> Acetyl phosphate + ADP  (cytoplasm)
   Genes: g.613.peg.1783 or g.613.peg.1668

2. phosphotransacetylase, EC 2.3.1.8
   Acetyl-CoA + phosphate <-> Acetyl phosphate + CoA  (cytoplasm)
   Genes: g.613.peg.887

3. acetoin dehydrogenase, EC 1.1.1.5
   (R)-Acetoin + NAD+ -> Diacetyl + H+ + NADH  (cytoplasm)
   Genes: g.613.peg.2050

4. alcohol dehydrogenase (glycerol), EC 1.1.1.1
   D-Glyceraldehyde + H+ + NADH <-> Glycerol + NAD+  (cytoplasm)
   Genes: g.613.peg.1046 or g.613.peg.694 or g.613.peg.1933

5. Dihydroxyacetone phosphotransferase, EC 2.7.1.121
   glycerone + Phosphoenolpyruvate -> Dihydroxyacetone phosphate + Pyruvate  (cytoplasm)
   Genes: g.613.peg.1333 or g.613.peg.1333 or g.613.peg.1470 or g.613.peg.1552

6. pyruvate formate lyase, EC 2.3.1.54
   CoA + Pyruvate -> Acetyl-CoA + Formate  (cytoplasm)
   Genes: g.613.peg.2125 or g.613.peg.1336

7. acetaldehyde dehydrogenase (acetylating), EC 1.2.1.10
   Acetaldehyde + CoA + NAD+ <-> Acetyl-CoA + H+ + NADH  (cytoplasm)
   Genes: g.613.peg.1046

8. Acetyl-CoA:carbon-dioxide ligase (ADP-forming), EC 6.4.1.2
   Acetyl-CoA + Carboxybiotin-carboxyl-carrier protein -> Holocarboxylase (biotin covalent bound to Lys residue of apoC) + Malonyl-CoA  (cytoplasm)
   Genes: g.613.peg.2182 and g.613.peg.2042

9. Pyruvate-flavodoxin oxidoreductase (EC 1.2.7.-), EC 1.2.7.1
   Acetyl-CoA + CO2 + Reduced ferredoxin <-> CoA + Oxidized ferredoxin + H+ + Pyruvate  (cytoplasm)
   Genes: g.613.peg.1027

10. pyruvate decarboxylase, EC 4.1.1.1
   H+ + Pyruvate -> Acetaldehyde + CO2  (cytoplasm)
   Genes: g.613.peg.119 or g.613.peg.119

11. pyruvate oxidase, EC 1.2.3.3
   H+ + O2 + phosphate + Pyruvate -> Acetyl phosphate + CO2 + Hydrogen peroxide  (cytoplasm)
   Genes: g.613.peg.1302

12. Hydroxyacylglutathione Hydrolase, EC 3.1.2.6
   H2O + (R)-S-lactoylglutathionate(1-) -> Reduced glutathione + H+ + D-lactate  (cytoplasm)
   Genes: g.613.peg.1423

13. S lactate acetaldehyde lyase formate forming
   L-lactate -> Acetaldehyde + Formate  (cytoplasm)
   Genes: g.613.peg.743

14. (S)-Lactaldehyde:NADP+ oxidoreductase, EC 1.1.1.283, 1.2.1.49
   (S)-lactaldehyde + NADP+ <-> H+ + methylglyoxal + NADPH  (cytoplasm)
   Genes: g.613.peg.354

15. L-Lactate dehydrogenase, irreversible
   2 Ferricytochrome c + L-lactate -> 2 Ferrocytochrome C + 2 H+ + Pyruvate  (cytoplasm)
   Genes: g.613.peg.1352 or g.613.peg.1483 or g.613.peg.939 or g.613.peg.1321 or g.613.peg.125

16. L-Lactate dehydrogenase (ubiquinone), EC 1.1.2.3
   L-lactate + Ubiquinone-8 -> Pyruvate + Ubiquinol-8  (cytoplasm)
   Genes: g.613.peg.1352 or g.613.peg.1483 or g.613.peg.939 or g.613.peg.1321 or g.613.peg.125

17. L-Lactate dehydrogenase (menaquinone), EC 1.1.2.3
   L-lactate + Menaquinone 8 -> Menaquinol 8 + Pyruvate  (cytoplasm)
   Genes: g.613.peg.125 or g.613.peg.1483 or g.613.peg.1352 or g.613.peg.939 or g.613.peg.1321

18. Pyrophosphate:acetate phosphotransferase
   Acetate + Diphosphate -> Acetyl phosphate + phosphate  (cytoplasm)
   Genes: g.613.peg.1252 or g.613.peg.513 or g.613.peg.1820

Genes: g.613.peg.1046, g.613.peg.2182, g.613.peg.2042, g.613.peg.1783, g.613.peg.1668, g.613.peg.2050, g.613.peg.694, g.613.peg.1933, g.613.peg.1333, g.613.peg.1470, g.613.peg.1552, g.613.peg.1423, g.613.peg.743, g.613.peg.354, g.613.peg.1352, g.613.peg.1483, g.613.peg.939, g.613.peg.1321, g.613.peg.125, g.613.peg.2125, g.613.peg.1336, g.613.peg.1027, g.613.peg.1252, g.613.peg.513, g.613.peg.1820, g.613.peg.887, g.613.peg.119, g.613.peg.1302

Subsystem: Pyruvate metabolism